EMBL GEMs Mangrovibacter phragmitis MP23, a genome-scale metabolic model of Mangrovibacter phragmitis MP23: subsystems with one or two reactions
The model file names no subsystems; reactions are grouped by the subsystem or pathway that their identifiers have in BiGG, VMH, KEGG or MetaCyc, so a group may be only a fragment of its pathway.

Aromatic Acid Breakdown
1. HPA permease (3HOXPACt2pp)
   H+ [periplasm] + 3 Hydroxyphenylacetic acid [periplasm] → H+ [cytosol] + 3 Hydroxyphenylacetic acid [cytosol]
   Genes: WP_036114956.1
2. HPA monooxygenase (3HPAOX), EC 1.14.14.9
   H+ + Nicotinamide adenine dinucleotide - reduced + O2 + 3 Hydroxyphenylacetic acid → H2O + Nicotinamide adenine dinucleotide + 3-4-Dihydroxyphenylacetate  (cytosol)
   Genes: WP_064594867.1 and WP_064594870.1

Benzoate degradation
1. 3-oxoadipyl-CoA thiolase (3OXCOAT), EC 2.3.1.174
   Coenzyme A + 3-Oxoadipyl-CoA → Acetyl-CoA + Succinyl-CoA  (cytosol)
   Genes: WP_064601158.1

Urea cycle and metabolism of amino groups
1. 4-Aminobutyraldehyde:NAD+ oxidoreductase (4ABUTD), EC 1.2.1.3
   4-Aminobutanal + H2O + Nicotinamide adenine dinucleotide phosphate → 4-Aminobutanoate + 2 H+ + Nicotinamide adenine dinucleotide phosphate - reduced  (cytosol)
   Genes: WP_064596077.1

Carbohydrate Metabolism
1. Acetolactate decarboxylase (ACLDC), EC 4.1.1.5
   (S)-2-Acetolactate + H+ → CO2 + R Acetoin  (cytosol)
   Genes: WP_064601034.1

Fatty Acid Degradation
1. Acyl-CoA dehydrogenase (hexanoyl-CoA) (ACOAD2), EC 1.3.1.44
   H+ + Trans-Hex-2-enoyl-CoA + Nicotinamide adenine dinucleotide - reduced → Hexanoyl-CoA (n-C6:0CoA) + Nicotinamide adenine dinucleotide  (cytosol)
   Genes: WP_064596448.1
2. Fatty acid  CoA ligase  tetradecanoate (FACOAL140)
   ATP + Coenzyme A + Tetradecanoate (n-C14:0) → AMP + Diphosphate + Tetradecanoyl-CoA (n-C14:0CoA)  (cytosol)
   Genes: WP_064595064.1

Vitamins and Cofactor Biosynthesis
1. Acyl Carrier Protein Synthase (ACPS), EC 3.6.1.-
   Coenzyme A + H2O → 2 H+ + Pantetheine 4'-phosphate + Adenosine 3',5'-bisphosphate  (cytosol)
   Genes: WP_064594098.1

Stickland Reaction
1. D-alanine transaminase (ALATA_D), EC 2.6.1.21
   2-Oxoglutarate + D-Alanine ⇌ D-Glutamate + Pyruvate  (cytosol)
   Genes: WP_064594450.1

Redox Metabolism
1. Aldehyde dehydrogenase  formaldehyde  NAD (ALDD1), EC 1.2.1.46
   Formaldehyde + H2O + Nicotinamide adenine dinucleotide → Formate + 2 H+ + Nicotinamide adenine dinucleotide - reduced  (cytosol)
   Genes: WP_064594478.1

ARG transport
1. Arginine/ornithine antiporter (ARGORNt7)
   Ornithine [cytosol] + L-Arginine [extracellular space] ⇌ L-Arginine [cytosol] + Ornithine [extracellular space]
   Genes: WP_064595403.1

Glycine, serine and threonine metabolism
1. Betaine-aldehyde dehydrogenase (BETALDHx), EC 1.2.1.8
   Betaine aldehyde + H2O + Nicotinamide adenine dinucleotide → Glycine betaine + 2 H+ + Nicotinamide adenine dinucleotide - reduced  (cytosol)
   Genes: WP_064593646.1

Alternate Carbon and Nitrogen source, Amines and Polyamines Metabolism
1. Betaine-aldehyde dehydrogenase (BETALDHy), EC 1.2.1.8
   Betaine aldehyde + H2O + Nicotinamide adenine dinucleotide phosphate → Glycine betaine + 2 H+ + Nicotinamide adenine dinucleotide phosphate - reduced  (cytosol)
   Genes: WP_064593646.1

Other Amino Acid Metabolism
1. Choline dehydrogenase (CHOLD), EC 1.1.1.1
   Choline + Nicotinamide adenine dinucleotide → Betaine aldehyde + H+ + Nicotinamide adenine dinucleotide - reduced  (cytosol)
   Genes: WP_064593642.1 or WP_064593962.1 or WP_064597603.1

Nucleotides
1. Adenylate kinase (CPK1)
   CMP + CTP ⇌ 2 CDP  (cytosol)
   Genes: WP_064599363.1
2. Adenylate kinase (CYTK2_1)
   CTP + DCMP ⇌ CDP + DCDP  (cytosol)
   Genes: WP_064599363.1

Nucleotide Metabolism
1. CTP synthase  NH3 (CTPS1), EC 6.3.4.2
   ATP + Ammonium + UTP → ADP + CTP + 2 H+ + Phosphate  (cytosol)
   Genes: WP_064595775.1
2. 5-Methylcytosine aminohydrolase (MCSNAH), EC 3.5.4.1
   H+ + H2O + 5-Methylcytosine ⇌ Ammonium + Thymine  (cytosol)
   Genes: WP_082917836.1

UTP/CTP de novo Synthesis
1. DHORD3, EC 1.3.3.1
   (S)-Dihydroorotate + Menaquinone 6 ⇌ Orotate + Menaquinol 6  (cytosol)

Pyrimidine catabolism
1. Dihydrouracil dehydrogenase (NADP) (DURAD), EC 1.3.1.2
   5,6-dihydrouracil + Nicotinamide adenine dinucleotide phosphate ⇌ H+ + Nicotinamide adenine dinucleotide phosphate - reduced + Uracil  (cytosol)
   Genes: WP_064600929.1

Methane metabolism
1. Formate dehydrogenase (FDH), EC 1.2.1.2
   Formate + Nicotinamide adenine dinucleotide → CO2 + Nicotinamide adenine dinucleotide - reduced  (cytosol)
   Genes: WP_064593798.1 and WP_064597596.1

Wood Ljungadhl Pathway
1. Formate Dehydrogenase(Ferredoxin dependent) (FDH7)
   CO2 + H+ + Ferredoxin (reduced form 4:2) → Formate + Ferredoxin (oxidized form 4:2)  (cytosol)
   Genes: WP_064599551.1

Phosphate and sulfur
1. FMN dependent monooxygenase  sulfoacetate (FDMO5_1)
   O2 + Flavin mononucleotide reduced + Sulfoacetate → FMN + Glyoxylate + H+ + H2O + Sulfite  (cytosol)
2. Sulfite reductase  NADPH2 (SULR_1), EC 1.8.1.2
   4 H+ + 3 Nicotinamide adenine dinucleotide phosphate - reduced + Sulfite → 3 H2O + Hydrogen sulfide + 3 Nicotinamide adenine dinucleotide phosphate  (cytosol)
   Genes: WP_064601244.1

Iron uptake and metabolism
1. Flavodoxin reductase (NADPH) (FLDR2)
   2 Flavodoxin semi oxidized + Nicotinamide adenine dinucleotide phosphate - reduced → 2 Flavodoxin reduced + H+ + Nicotinamide adenine dinucleotide phosphate  (cytosol)
   Genes: (WP_064596139.1 and WP_064601254.1) or (WP_064596139.1 and WP_074388829.1)

Membrane bioenergetics
1. FMN reductase  NADPH dependent (FMNRy)
   FMN + H+ + Nicotinamide adenine dinucleotide phosphate - reduced → Nicotinamide adenine dinucleotide phosphate + Flavin mononucleotide reduced  (cytosol)
   Genes: WP_064599922.1

Photosynthesis
1. Ferredoxin---NADP+ reductase (FNOR), EC 1.18.1.2
   H+ + Nicotinamide adenine dinucleotide phosphate + 2 Reduced ferredoxin ⇌ Nicotinamide adenine dinucleotide phosphate - reduced + 2 Oxidized ferredoxin  (cytosol)

Glycolysis
1. GADktpp, EC 1.1.99.3
   Flavin adenine dinucleotide oxidized [cytosol] + D-Gluconate [periplasm] ⇌ Flavin adenine dinucleotide reduced [cytosol] + 2-Dehydro-D-gluconate [periplasm]

Central Metabolism
1. Gamma-hydroxybutyrate dehydrogenase (NADPH) (GHBDHy), EC 1.1.1.-, 1.1.1.
   H+ + Nicotinamide adenine dinucleotide phosphate - reduced + Succinic semialdehyde ⇌ Gamma-hydroxybutyrate + Nicotinamide adenine dinucleotide phosphate  (cytosol)
   Genes: WP_064599088.1
2. Inositol 2-dehydrogenase (INS2D), EC 1.1.1.18
   Myo-Inositol + Nicotinamide adenine dinucleotide → H+ + Nicotinamide adenine dinucleotide - reduced + 2-Inosose  (cytosol)
   Genes: WP_064596323.1 or WP_064597795.1

Glucan Metabolism
1. Glucan hydrolysis by beta-1,4- and beta-1,3 glucosidase (GLS)
   3 H2O + Beta-1,3/1,4-glucan (Barley, n=4, Glc beta1->3,4 Glc) → 4 D-Glucose  (cytosol)
   Genes: WP_064595657.1
2. Glucan hydrolysis by beta-1,4- and beta-1,3 glucosidase (GLS2)
   5 H2O + Beta-1,3/1,4-glucan (Barley, n=6, Glc beta1->3,4 Glc) → 6 D-Glucose  (cytosol)
   Genes: WP_064595657.1

Glutathione metabolism
1. Glutathione peridoxase (GTHPi), EC 1.11.1.9
   2 Reduced glutathione + Hydrogen peroxide → Oxidized glutathione + 2 H2O  (cytosol)
   Genes: WP_064594593.1 or WP_064595673.1

Laminarine Metabolism
1. Laminaribiase (LMN2)
   H2O + Laminaribiose → 2 D-Glucose  (cytosol)
   Genes: WP_064595657.1

Polyprenyl Metabolism
1. 2C-methyl-D-erythritol 2,4 cyclodiphosphate dehydratase (MECDPDH)
   2-C-methyl-D-erythritol 2,4-cyclodiphosphate + H+ → 1-hydroxy-2-methyl-2-(E)-butenyl 4-diphosphate + H2O  (cytosol)
   Genes: WP_064595971.1

Inositol phosphate metabolism
1. Myo Inositol 1 phosphate synthase (MI1PS), EC 5.5.1.4
   D-Glucose 6-phosphate → 1D-myo-Inositol 1-phosphate  (cytosol)

1 2 Propanediol Catabolism
1. Methylmalonate-semialdehyde dehydrogenase (propanol) (MMSAD2), EC 1.2.1.87
   Coenzyme A + Nicotinamide adenine dinucleotide + Propanal ⇌ H+ + Nicotinamide adenine dinucleotide - reduced + Propanoyl-CoA  (cytosol)

Oxidoreduction of electron transfer metabolites
1. NADH dehydrogenase (ubiquinone-8 & 3.5 protons) (NADH6), EC 1.6.5.3
   4.5 H+ [cytosol] + Nicotinamide adenine dinucleotide - reduced [cytosol] + Ubiquinone-8 [cytosol] → Nicotinamide adenine dinucleotide [cytosol] + Ubiquinol-8 [cytosol] + 3.5 H+ [extracellular space]
   Genes: WP_036115971.1 and WP_036115987.1 and WP_064595170.1 and WP_064595172.1 and WP_064595174.1 and WP_064595176.1 and WP_064595178.1 and WP_064595180.1 and WP_064595182.1 and WP_064595184.1 and WP_064595186.1 and WP_064595190.1 and WP_064595561.1
2. Succinyl-coA reductase (NADPH) (SSCOARy), EC 1.2.1.76
   H+ + Nicotinamide adenine dinucleotide phosphate - reduced + Succinyl-CoA ⇌ Coenzyme A + Nicotinamide adenine dinucleotide phosphate + Succinic semialdehyde  (cytosol)
   Genes: WP_064597861.1

Respiratory chain
1. NADPHQR
   H+ + Nicotinamide adenine dinucleotide phosphate - reduced + Menaquinone 6 → Nicotinamide adenine dinucleotide phosphate + Menaquinol 6  (cytosol)
   Genes: WP_064600943.1

Other
1. Ammomnium proton dissociation (NH3c)
   H+ + Ammonia ⇌ Ammonium  (cytosol)
   Genes: none (spontaneous)

Biomass and maintenance functions
1. Nucleoside-triphosphatase (ATP) (NTP1), EC 3.6.4.9
   ATP + H2O → ADP + H+ + Phosphate  (cytosol)
   Genes: WP_064598710.1 or WP_064600601.1 or WP_074388813.1
2. ATP maintenance requirement (ATPM), EC 3.6.1.15, 3.6.1.3, 3.6.1.5
   ATP + H2O → ADP + H+ + Phosphate  (cytosol)
   Genes: none (spontaneous)

Pyrimidine metabolism
1. Nucleoside-triphosphatase (UTP) (NTP7), EC 3.6.1.5
   H2O + UTP → H+ + Phosphate + UDP  (cytosol)
   Genes: WP_064597540.1

Nitrite metabolism
1. NTRARz
   Nitrate + Reduced thioredoxin → H2O + Nitrite + Oxidized thioredoxin  (cytosol)
   Genes: WP_064599601.1

ORN transport
1. Ornithine transport via ABC system (ORNabc), EC 3.6.3.21
   ATP [cytosol] + H2O [cytosol] + Ornithine [extracellular space] → ADP [cytosol] + H+ [cytosol] + Ornithine [cytosol] + Phosphate [cytosol]
   Genes: WP_064595234.1 and WP_064595236.1 and WP_064595238.1 and WP_064595242.1

Amino Acid Metabolism
1. Ornithine transacetylase (ORNTAC), EC 2.3.1.35
   N2-Acetyl-L-ornithine + L-Glutamate ⇌ N-Acetyl-L-glutamate + Ornithine  (cytosol)
   Genes: WP_064597821.1
2. Phosphoserine:homoserine phosphotransferase (STPT1)
   L-Homoserine + O-Phospho-L-serine → O-Phospho-L-homoserine + L-Serine  (cytosol)
   Genes: WP_064597950.1

TCA cycle
1. Pyruvate carboxylase (PC), EC 6.4.1.1
   ATP + Bicarbonate + Pyruvate → ADP + H+ + Oxaloacetate + Phosphate  (cytosol)
   Genes: WP_064594623.1

Respiration
1. Polyphosphate kinase (PPK2r)
   ATP + Diphosphate → ADP + Inorganic triphosphate  (cytosol)
   Genes: WP_064596090.1
2. Polyphosphate kinase (PPKr)
   ATP + Phosphate → ADP + Diphosphate  (cytosol)
   Genes: WP_064596090.1

Vitamin B6 metabolism
1. Pyridoxine oxidase (PYDXNO), EC 1.4.3.5
   O2 + Pyridoxine → Hydrogen peroxide + Pyridoxal  (cytosol)
   Genes: WP_064598239.1

Raffinose Metabolism
1. Raffinose hydrolyzing enzyme (RAFH), EC 3.2.1.26
   H2O + Raffinose → D-Fructose + Melibiose  (cytosol)
   Genes: WP_064594694.1 or WP_064597761.1

Alternate Carbon source
1. Raffinose hydrolase (RAFHpp), EC 3.2.1.26
   H2O + Raffinose → D-Fructose + Melibiose  (periplasm)
   Genes: WP_064594694.1

Pentose and glucuronate interconversions
1. Ribitol transport in via proton symporter (Rbtt2)
   H+ [extracellular space] + Ribitol [extracellular space] → H+ [cytosol] + Ribitol [cytosol]
   Genes: WP_064598471.1
2. Ribitol dehydrogenase (RBTDG), EC 1.1.1.56
   Nicotinamide adenine dinucleotide + Ribitol ⇌ H+ + Nicotinamide adenine dinucleotide - reduced + D-Ribulose  (cytosol)
   Genes: WP_064593906.1

PEP-dependent transporter
1. D-sorbitol transport via PEP:Pyr PTS (SBTpts)
   Phosphoenolpyruvate [cytosol] + D-Sorbitol [extracellular space] → Pyruvate [cytosol] + D-Sorbitol 6-phosphate [cytosol]
   Genes: WP_036116227.1 and WP_064595377.1 and WP_064600892.1 and WP_064600894.1 and WP_064600896.1

Secondary transporters
1. D sorbitol transport in via proton symport (SBTt2)
   H+ [extracellular space] + D-Sorbitol [extracellular space] → H+ [cytosol] + D-Sorbitol [cytosol]
   Genes: WP_064598846.1

SUCC transport
1. Succinate transport via ABC system (SUCCabc)
   ATP [cytosol] + H2O [cytosol] + Succinate [extracellular space] → ADP [cytosol] + H+ [cytosol] + Phosphate [cytosol] + Succinate [cytosol]
   Genes: WP_064600366.1

FUM transport
1. Succinate:fumarate antiporter (SUCFUMt)
   Succinate [cytosol] + Fumarate [extracellular space] ⇌ Fumarate [cytosol] + Succinate [extracellular space]
   Genes: WP_064599607.1

Cofactor and Prosthetic Group Metabolism
1. Hydrogen peroxide reductase (thioredoxin) (THIORDXi), EC 1.11.1.16
   Hydrogen peroxide + Reduced thioredoxin → 2 H2O + Oxidized thioredoxin  (cytosol)
   Genes: WP_064595673.1 or (WP_036115406.1 and WP_064595886.1) or (WP_064595886.1 and WP_064596075.1)

Thiamine metabolism
1. Thiaminase (TMN), EC 3.5.99.2
   H2O + Thiamin → 4-Amino-5-hydroxymethyl-2-methylpyrimidine + 4-Methyl-5-(2-hydroxyethyl)-thiazole + H+  (cytosol)
   Genes: WP_064598579.1

Tryptophan metabolism
1. Tryptophan transaminase (TRPTA), EC 2.6.1.27
   2-Oxoglutarate + L-Tryptophan ⇌ L-Glutamate + Indolepyruvate  (cytosol)
   Genes: WP_064596734.1 or WP_064597858.1 or WP_064598018.1 or WP_064599471.1 or WP_064599767.1 or WP_064599890.1

Transport, ABC system
1. Urea transport via ABC system (periplasm) (UREAabcpp)
   ATP [cytosol] + H2O [cytosol] + Urea [periplasm] → ADP [cytosol] + H+ [cytosol] + Phosphate [cytosol] + Urea [cytosol]
   Genes: WP_064593501.1 and WP_064593505.1 and WP_064593506.1 and WP_064593507.1 and WP_064597815.1

Xylan Metabolism
1. Exo-xylosidase (XYLOS2)
   2 H2O + Xylotriose ⇌ 3 D-Xylose  (cytosol)
   Genes: WP_064595657.1
2. Exo-xylosidase (XYLOS3)
   H2O + Xylobiose ⇌ 2 D-Xylose  (cytosol)
   Genes: WP_064595657.1